Phenylalanine metabolism in Faecalibacterium longum CLA-AA-H243
Subsystem of 2881271.3 (emmamglass/ProbioticsAndWomensHealth), a genome-scale metabolic model of Faecalibacterium longum CLA-AA-H243. It holds 9 reactions and 11 genes.
The model file names no subsystems; reactions are grouped by the subsystem or pathway that their identifiers have in BiGG, VMH, KEGG or MetaCyc, so a group may be only a fragment of its pathway.
Identifiers like mdv:C5Q96_00430 are KEGG genes, often of other species, which seem to stand in for this genome's matching genes.

reaction | equation | compartment | EC | gene rule | PMID
rxn38254_c: Phenylalanine Transaminase | Phenylpyruvate + L-Glutamate <=> L-Phenylalanine + 2-Oxoglutarate | cytosol | 2.6.1.1, 2.6.1.5, 2.6.1.57 | mdv:C5Q96_00430 or fpra:CG447_06750 or fpr:FP2_11280 | -
rxn32389_c: 2-phenylacetamide amidohydrolase | 2-Phenylacetamide + H2O + H+ <=> NH3 + PACT | cytosol | 3.5.1.4 | lagg:B0E33_10030 | -
rxn30045_c: Phenylacetate-Coa Ligase | PACT + ATP + CoA => PPi + AMP + 2 H+ + Phenylacetyl-CoA | cytosol | 6.2.1.30 | dalk:DSCA_28400 or dwd:DSCW_47150 or dba:Dbac_1405 | -
rxn04999_c: phenylacetyl-CoA:quinone oxidoreductase | 2 Chinone + Phenylacetyl-CoA + H2O <=> Phenylglyoxylyl-CoA + 2 Quinol | cytosol | 1.17.5.1 | tmz:Tmz1t_0200 | -
rxn05047_c: phenylglyoxylyl-CoA hydrolase | H2O + Phenylglyoxylyl-CoA => Benzoylformate + CoA + H+ | cytosol | 3.1.2.25 | tmz:Tmz1t_0200 | -
rxn01610_c: Phenylpropanoate:NAD+ delta2-oxidoreductase | (E)-Cinnamate + NADH + H+ <=> Phenylpropanoate + NAD | cytosol | 1.3.1.31 | jde:Jden_1587 | -
rxn01037_c: N-Benzoylglycine amidohydrolase | Hippurate + H2O <=> Glycine + Benzoate | cytosol | 3.5.1.32 | pfq:QQ39_00390 | -
rxn37809_c: 3-Hydroxyadipyl-Coa Dehydrogenase | (3S)-3-Hydroxyadipyl-CoA + NAD <=> 3-Oxoadipyl-CoA + NADH + H+ | cytosol | 1.1.1.157, 1.1.1.35 | fpr:FP2_20580 | -
rxn00598_c: Succinyl-CoA:acetyl-CoA C-acyltransferase | Acetyl-CoA + Succinyl-CoA <=> 3-Oxoadipyl-CoA + CoA | cytosol | 2.3.1.-, 2.3.1.16, 2.3.1.174 | - | -

Genes: tmz:Tmz1t_0200, dalk:DSCA_28400, dwd:DSCW_47150, dba:Dbac_1405, mdv:C5Q96_00430, fpra:CG447_06750, fpr:FP2_11280, lagg:B0E33_10030, jde:Jden_1587, pfq:QQ39_00390, fpr:FP2_20580